Organism: Mus musculus (translated from human by orthology)

Regulation collected from pathway and interaction resources:
- Kiss1 (Metastasis-suppressor KiSS-1) activates [this gene product] [CellChatDB, CellPhoneDB, CellTalkDB, Fantom5, Guide2Pharma, HPMR, HPRD, ICELLNET, KEGG, KEGG-MEDICUS, Ramilowski2015, SIGNOR, STRING, Wang, connectomeDB2020, iTALK, scConnect; PMID 11385580, 11457843, 12944565, 15665093]
- Ar (Androgen receptor) induces transcription of [this gene product] [TRRUST, DoRothEA confidence D; PMID 18331266]
- Runx2 (Runt-related transcription factor 2) induces transcription of [this gene product] [ExTRI, NTNU.Curated; PMID 18625716]
- Binding partners, no direction known: [this gene product] [HINT, HPRD; PMID 11457843, 12879005, 12944565]; Ppp2ca [DOMINO, Lit-BM-17; PMID 18977201]

Target: Kiss1r
Identifier: Q91V45
Protein name: KiSS-1 receptor